Polypeptide chain elongation in Salinicoccus hispanicus

Class: Protein biosynthesis. Proteins placed by automatic annotation (unreviewed entries).

Other members. Genes: efp (GQ671_02720, A0A6N8TZV0)
